Pathway: Ubiquinone and other terpenoid-quinone biosynthesis - Acidithiobacillus ferriphilus
KEGG pathway afp00130
Organism: Acidithiobacillus ferriphilus (Prokaryotes > Bacteria > other Pseudomonadota > Acidithiobacillus)
Genes are placed on KEGG's reference pathway by orthology. The organism may not use every step.
Class: Metabolism > Metabolism of cofactors and vitamins

Ubiquinone (UQ), also called coenzyme Q, and plastoquinone (PQ) are electron carriers in oxidative phosphorylation and photosynthesis, respectively. The quinoid nucleus of ubiquinone is derived from the shikimate pathway; 4-hydroxybenzoate is directly formed from chorismate in bacteria, while it can be formed from either chorismate or tyrosine in yeast. The following biosynthesis of terpenoid moiety involves reactions of prenylation, decarboxylation, and three hydroxylations alternating with three methylations. The order of these reactions are somewhat different between bacteria and yeast. Phylloquinone (vitamin K1), menaquinone (vitamin K2), and tocopherol (vitamin E) are fat-soluble vitamins. Phylloquinone is a compound present in all photosynthetic plants serving as a cofactor for photosystem I-mediated electron transport. Menaquinone is an obligatory component of the electron-transfer pathway in bacteria.

## Ubiquinone biosynthesis, prokaryotes, chorismate (+ polyprenyl-PP) => ubiquinol (module M00117, complete in this genome)
1. Chorismate <=> 4-Hydroxybenzoate. 4-Hydroxybenzoate + Pyruvate <=> Chorismate (R01302, EC 4.1.3.40). Catalysed by chorismate lyase: K1Y48_01830; chorismate lyase / 3-hydroxybenzoate synthase: K1Y48_07245.
2. 4-Hydroxybenzoate + all-trans-Polyprenyl diphosphate => 4-Hydroxy-3-polyprenylbenzoate. all-trans-Polyprenyl diphosphate + 4-Hydroxybenzoate <=> 4-Hydroxy-3-polyprenylbenzoate + Diphosphate (R05000, EC 2.5.1.39). Catalysed by 4-hydroxybenzoate polyprenyltransferase: ubiA (K1Y48_01835).
3. 4-Hydroxy-3-polyprenylbenzoate => 2-Polyprenylphenol. 2-Polyprenylphenol + CO2 <=> 4-Hydroxy-3-polyprenylbenzoate (R04985, EC 4.1.1.98). Catalysed by 4-hydroxy-3-polyprenylbenzoate decarboxylase: ubiD (K1Y48_09275); flavin prenyltransferase: K1Y48_01175.
4. 2-Polyprenylphenol => 2-Polyprenyl-6-hydroxyphenol. 2-Polyprenylphenol + NADPH + H+ + Oxygen <=> 2-Polyprenyl-6-hydroxyphenol + NADP+ + H2O (R08768, EC 1.14.13.240). Catalysed by 2-polyprenylphenol 6-hydroxylase: K1Y48_09245.
5. 2-Polyprenyl-6-hydroxyphenol => 2-Polyprenyl-6-methoxyphenol. 2-Polyprenyl-6-hydroxyphenol + S-Adenosyl-L-methionine <=> 2-Polyprenyl-6-methoxyphenol + S-Adenosyl-L-homocysteine (R08769, EC 2.1.1.222). Catalysed by 2-polyprenyl-6-hydroxyphenyl methylase / 3-demethylubiquinone-9 3-methyltransferase: ubiG (K1Y48_10545).
6. 2-Polyprenyl-6-methoxyphenol => 2-Methoxy-6-all-trans-polyprenyl-1,4-benzoquinol. 2-Polyprenyl-6-methoxyphenol + Oxygen <=> 2-Methoxy-6-all-trans-polyprenyl-1,4-benzoquinol + H2O (R12658, EC 1.14.13.-). Catalysed by 2-octaprenyl-6-methoxyphenol hydroxylase: K1Y48_09250.
7. 2-Methoxy-6-all-trans-polyprenyl-1,4-benzoquinol => 5-Methoxy-2-methyl-3-(all-trans-polyprenyl)benzene-1,4-diol. S-Adenosyl-L-methionine + 2-Methoxy-6-all-trans-polyprenyl-1,4-benzoquinol <=> S-Adenosyl-L-homocysteine + 5-Methoxy-2-methyl-3-(all-trans-polyprenyl)benzene-1,4-diol (R09737, EC 2.1.1.201). Catalysed by demethylmenaquinone methyltransferase / 2-methoxy-6-polyprenyl-1,4-benzoquinol methylase: ubiE (K1Y48_07745).
8. 5-Methoxy-2-methyl-3-(all-trans-polyprenyl)benzene-1,4-diol => 3-Demethylubiquinol. 5-Methoxy-2-methyl-3-(all-trans-polyprenyl)benzene-1,4-diol + Reduced acceptor + Oxygen <=> 3-Demethylubiquinol + Acceptor + H2O (R12067, EC 1.14.99.60). Catalysed by 3-demethoxyubiquinol 3-hydroxylase: coq7 (K1Y48_03700).
9. 3-Demethylubiquinol => Ubiquinol. S-Adenosyl-L-methionine + 3-Demethylubiquinol <=> S-Adenosyl-L-homocysteine + Ubiquinol (R12657, EC 2.1.1.64). Catalysed by 2-polyprenyl-6-hydroxyphenyl methylase / 3-demethylubiquinone-9 3-methyltransferase: ubiG.

## Further reactions
Demethylmenaquinol => Menaquinol. Demethylmenaquinol + S-Adenosyl-L-methionine <=> Menaquinol + S-Adenosyl-L-homocysteine (R09736, EC 2.1.1.163). Catalysed by demethylmenaquinone methyltransferase / 2-methoxy-6-polyprenyl-1,4-benzoquinol methylase: ubiE.
Phylloquinone => Phylloquinol. Phylloquinone + NADH + H+ <=> Phylloquinol + NAD+ (R03816, EC 1.6.5.2). Catalysed by NAD(P)H dehydrogenase (quinone): wrbA (K1Y48_06320).
Links 2-Polyprenyl-3-methyl-6-methoxy-1,4-benzoquinone and 2-Polyprenyl-3-methyl-5-hydroxy-6-methoxy-1,4-benzoquinone. 2-Polyprenyl-3-methyl-6-methoxy-1,4-benzoquinone + Reduced acceptor + Oxygen <=> 2-Polyprenyl-3-methyl-5-hydroxy-6-methoxy-1,4-benzoquinone + Acceptor + H2O (R08775, EC 1.14.13.-). Catalysed by 3-demethoxyubiquinol 3-hydroxylase: coq7.
Menaquinone => Menaquinol. Menaquinone + H+ + NADH <=> Menaquinol + NAD+ (R02964, EC 1.6.5.2). Catalysed by NAD(P)H dehydrogenase (quinone): wrbA.
2-Polyprenyl-6-methoxyphenol + Oxygen <=> 2-Polyprenyl-6-methoxy-1,4-benzoquinone + H2O (R08773, EC 1.14.13.-). Catalysed by 2-octaprenyl-6-methoxyphenol hydroxylase: K1Y48_09250.
2-Polyprenyl-6-methoxy-1,4-benzoquinone + S-Adenosyl-L-methionine <=> 2-Polyprenyl-3-methyl-6-methoxy-1,4-benzoquinone + S-Adenosyl-L-homocysteine (R08774). Catalysed by demethylmenaquinone methyltransferase / 2-methoxy-6-polyprenyl-1,4-benzoquinol methylase: ubiE.

## Modules complete in this genome
Ubiquinone biosynthesis, prokaryotes, chorismate (+ polyprenyl-PP) => ubiquinol (M00117)
